FAD biosynthesis in Larkinella humicola

Class: Cofactor biosynthesis. Proteins placed by automatic annotation (unreviewed entries).

Sub-pathway: FAD from FMN
Step 1 of 1: FAD synthase (EC 2.7.7.2); riboflavin kinase (EC 2.7.1.26). Genes: F0P93_06925 (A0A5N1JS51)
  FMN + ATP + H(+) = FAD + diphosphate [RHEA:17237]
  riboflavin + ATP = FMN + ADP + H(+) [RHEA:14357]
